Organism: [Enterobacter] lignolyticus SCF1. Proteins placed by automatic annotation (unreviewed entries).

Sub-pathway: XMP from xanthine
Step 1 of 1: xanthine phosphoribosyltransferase (EC 2.4.2.22); hypoxanthine phosphoribosyltransferase (EC 2.4.2.8). Genes: gpt (Entcl_3480, E3G7M5)
  XMP + diphosphate = xanthine + 5-phospho-alpha-D-ribose 1-diphosphate [RHEA:10800]
  GMP + diphosphate = guanine + 5-phospho-alpha-D-ribose 1-diphosphate [RHEA:25424]
  IMP + diphosphate = hypoxanthine + 5-phospho-alpha-D-ribose 1-diphosphate [RHEA:17973]

Pathway: XMP biosynthesis via salvage pathway (purine metabolism) in [Enterobacter] lignolyticus SCF1.
